# ABC transporters - Bacillus toyonensis
KEGG pathway bty02010
Organism: Bacillus toyonensis (Prokaryotes > Bacteria > Bacilli > Bacillus)
The steps and any description are KEGG's general ones. This genome's genes are matched to them by orthology.
Class: Environmental Information Processing > Membrane transport

Interactions and regulation (reference wiring, genes placed by orthology)
  Orthophosphate is linked to the complex of Btoyo_1511 [pstB] + Btoyo_1512 [pstA]/Btoyo_3393 [pstA] + Btoyo_1513 [pstC]/Btoyo_3392 [pstC] + Btoyo_1514 [pstS]/Btoyo_3391 [pstS] (relation type not given).
  Orthophosphoric monoester is linked to the complex of Btoyo_0889 [phnC] + Btoyo_0887 [phnE]/Btoyo_0888 [phnE] + Btoyo_0890 [phnD] (relation type not given).
  Alkanesulfonate is linked to the complex of Btoyo_0199 [ssuB] + Btoyo_0197 [ssuC] + Btoyo_0198 [ssuA] (relation type not given).
  4-Amino-5-hydroxymethyl-2-methylpyrimidine/N-Formyl-4-amino-5-aminomethyl-2-methylpyrimidine is linked to the complex of Btoyo_3424 [thiZ] + Btoyo_3425 [thiX] + Btoyo_3426 [thiY] (relation type not given).
  L-Aspartate/L-Glutamate/L-Glutamine is linked to the complex of Btoyo_3319 [peb1A] + Btoyo_3320 [peb1B]/Btoyo_3321 [peb1B] + Btoyo_3318 [peb1C] (relation type not given).
  Hemine is linked to the complex of Btoyo_0478 [hrtA] + Btoyo_0479 [hrtB] (relation type not given).
  Bacitracin is linked to the complex of Btoyo_2996 [bcrA] + Btoyo_2995 [bcrB] (relation type not given).
  Spermidine/Putrescine is linked to the complex of Btoyo_3926 [potA] + Btoyo_3927 [potB] + Btoyo_3928 [potC] + Btoyo_3929 [potD] (relation type not given).
  Fe3+ is linked to the complex of Btoyo_3963 [afuC]/Btoyo_4315 [afuC] + Btoyo_3964 [afuB]/Btoyo_4317 [afuB] + Btoyo_2458 [afuA]/Btoyo_3962 [afuA]/Btoyo_4316 [afuA] (relation type not given).
  Molybdate is linked to the complex of Btoyo_2902 [modB] + Btoyo_2903 [modA] (relation type not given).
  L-Cystine is linked to the complex of Btoyo_3544 [tcyC] + Btoyo_3543 [tcyB] + Btoyo_3542 [tcyA] (relation type not given).
  Bacitracin is linked to the complex of Btoyo_2064 [bceA]/Btoyo_2069 [bceA] + Btoyo_2063 [bceB]/Btoyo_2068 [bceB] (relation type not given).
  L-Arginine/L-Lysine/L-Histidine is linked to the complex of Btoyo_1397 [artP] + Btoyo_1396 [artQ] + Btoyo_1395 [artR] (relation type not given).
  Maltose/Maltodextrin is linked to Btoyo_1259 [msmX] (relation type not given).
  Betaine/Choline/L-Proline is linked to the complex of Btoyo_0073 [proV] + Btoyo_0072 [proW] + Btoyo_0074 [proX] (relation type not given).
  Betaine/Choline/L-Proline is linked to the complex of Btoyo_4864 [opuA] + Btoyo_4865 [opuC] (relation type not given).
  Galactose oligosaccharide/Cyclomaltodextrin/Maltodextrin is linked to the complex of Btoyo_1259 [msmX] + Btoyo_1254 [ganQ] + Btoyo_1255 [ganP] + Btoyo_1256 [cycB] (relation type not given).
  L-Valine/L-Leucine/L-Isoleucine is linked to the complex of Btoyo_4508 [livF] + Btoyo_4507 [livG] + Btoyo_4510 [livM] + Btoyo_4509 [livH] + Btoyo_4506 [livK] (relation type not given).
  Melibiose/Raffinose/Isomaltotriose is linked to Btoyo_1259 [msmX] (relation type not given).
  Mannitol/D-Sorbitol is linked to Btoyo_1259 [msmX] (relation type not given).
  D-Methionine is linked to the complex of Btoyo_2228 [metN]/Btoyo_2878 [metN]/Btoyo_3024 [metN] + Btoyo_2227 [metI]/Btoyo_2877 [metI]/Btoyo_3025 [metI] + Btoyo_2225 [metQ] group (Btoyo_2225 [metQ], Btoyo_2226 [metQ], Btoyo_2879 [metQ], Btoyo_3026 [metQ]) (relation type not given).
  Sucrose/Maltose/alpha,alpha-Trehalose is linked to Btoyo_1259 [msmX] (relation type not given).
  Oligopeptide is linked to the complex of Btoyo_3824 [oppF] + Btoyo_3823 [oppD] + Btoyo_3822 [oppC] + Btoyo_3821 [oppB] + Btoyo_0135 [oppA] group (Btoyo_0135 [oppA], Btoyo_0796 [oppA], Btoyo_0797 [oppA], Btoyo_0798 [oppA], Btoyo_2892 [oppA], Btoyo_2896 [oppA], Btoyo_3820 [oppA], Btoyo_4422 [oppA], Btoyo_4597 [oppA]) (relation type not given).
  Cellobiose is linked to Btoyo_1259 [msmX] (relation type not given).
  alpha-1,5-L-Arabinobiose/alpha-1,5-L-Arabinotriose/alpha-1,5-L-Arabinotetraose is linked to Btoyo_1259 [msmX] (relation type not given).
  Chitobiose is linked to Btoyo_1259 [msmX] (relation type not given).
  Manganese is linked to the complex of Btoyo_0424 [mntA] + Btoyo_0423 [mntB] + Btoyo_0422 [mntC] (relation type not given).
  Fe(III)hydroxamate is linked to the complex of Btoyo_1765 [fhuD] + Btoyo_1766 [fhuB] (relation type not given).
  D-Glucose/D-Mannose is linked to Btoyo_1259 [msmX] (relation type not given).
  Adenosine/Inosine/Uridine is linked to the complex of Btoyo_1028 [bmpA] + Btoyo_1025 [nupC] + Btoyo_1027 [nupA] + Btoyo_1026 [nupB] (relation type not given).
  Zinc cation is linked to the complex of Btoyo_1524 [znuC] + Btoyo_1523 [znuB] + Btoyo_4592 [znuA] (relation type not given).
  AI-2/D-Ribose/D-Xylose is linked to the complex of Btoyo_3340 [rbsA] + Btoyo_3341 [rbsC] + Btoyo_3342 [rbsB] (relation type not given).
  Biotin is linked to Btoyo_0835 [bioY]/Btoyo_2163 [bioY] (relation type not given).
  AI-2 is linked to the complex of Btoyo_0259 [lsrA] + Btoyo_0256 [lsrD] + Btoyo_0258 [lsrC] + Btoyo_0255 [lsrB] (relation type not given).
  Biotin is linked to the complex of Btoyo_0536 [ecfT]/Btoyo_2843 [ecfT] + Btoyo_2841 [ecfA1] + Btoyo_0835 [bioY]/Btoyo_2163 [bioY] + Btoyo_2842 [ecfA2] (relation type not given).
  sn-Glycerol 3-phosphate is linked to the complex of Btoyo_3244 [ugpC] + Btoyo_3246 [ugpE] + Btoyo_3245 [ugpA] + Btoyo_3247 [ugpB] (relation type not given).

Genes
  Btoyo_0198: Alkanesulfonates-binding protein [K15553]
  Btoyo_0197: Alkanesulfonates transport system permease protein [K15554]
  Btoyo_0199: Alkanesulfonates ABC transporter ATP-binding protein [K15555; EC 7.6.2.14]
  Btoyo_3426: Hydroxymethylpyrimidine ABC transporter, substrate-binding component [K15598]
  Btoyo_3425: Hydroxymethylpyrimidine ABC transporter, transmembrane component [K15599]
  Btoyo_3424: Hydroxymethylpyrimidine ABC transporter, ATPase component [K15600]
  Btoyo_2903: Molybdenum ABC transporter, periplasmic molybdenum-binding protein ModA [K02020]
  Btoyo_2902: Molybdenum transport system permease protein ModB [K02018]
  Btoyo_2458: ABC transporter substrate-binding protein [K02012]
  Btoyo_3962: Ferric iron ABC transporter, iron-binding protein [K02012]
  Btoyo_4316: Ferric iron ABC transporter, iron-binding protein [K02012]
  Btoyo_3964: Ferric iron ABC transporter, permease protein [K02011]
  Btoyo_4317: Ferric iron ABC transporter, permease protein [K02011]
  Btoyo_3963: Ferric iron ABC transporter, ATP-binding protein [K02010; EC 7.2.2.7]
  Btoyo_4315: Ferric iron ABC transporter, ATP-binding protein [K02010; EC 7.2.2.7]
  Btoyo_3929: ABC transporter, periplasmic spermidine putrescine-binding protein PotD [K11069]
  Btoyo_3928: Spermidine Putrescine ABC transporter permease component potC [K11070]
  Btoyo_3927: Spermidine Putrescine ABC transporter permease component PotB [K11071]
  Btoyo_3926: Putrescine transport ATP-binding protein PotA [K11072; EC 7.6.2.11]
  Btoyo_0074: Glycine betaine ABC transport system, glycine betaine-binding protein OpuAC [K02002]
  Btoyo_0072: Glycine betaine ABC transport system, permease protein OpuAB [K02001]
  Btoyo_0073: Glycine betaine ABC transport system, ATP-binding protein OpuAA [K02000; EC 7.6.2.9]
  Btoyo_4865: Glycine betaine ABC transport system, permease protein OpuAB / Glycine betaine ABC transport system, glycine betaine-binding protein OpuAC [K05845]
  Btoyo_4864: Glycine betaine ABC transport system, ATP-binding protein OpuAA [K05847; EC 7.6.2.9]
  Btoyo_1259: Maltose/maltodextrin transport ATP-binding protein MalK [K10112; EC 7.5.2.-]
  Btoyo_1256: Maltose/maltodextrin ABC transporter, substrate binding periplasmic protein MalE [K15770]
  Btoyo_1255: Maltose/maltodextrin ABC transporter, permease protein MalF [K15771]
  Btoyo_1254: Maltose/maltodextrin ABC transporter, permease protein MalG [K15772]
  Btoyo_1028: Unspecified monosaccharide ABC transport system, substrate-binding component [K07335]
  Btoyo_1026: Unspecified monosaccharide ABC transport system, permease component Ia / Unspecified monosaccharide ABC transport system, permease component Ib [K23535]
  Btoyo_1025: Unspecified monosaccharide ABC transport system, permease component 2 [K23536]
  Btoyo_1027: Unspecified monosaccharide ABC transport system, ATP-binding protein [K23537]
  Btoyo_3342: Ribose ABC transport system, periplasmic ribose-binding protein RbsB [K10439]
  Btoyo_3341: Ribose ABC transport system, permease protein RbsC [K10440]
  Btoyo_3340: Ribose ABC transport system, ATP-binding protein RbsA [K10441; EC 7.5.2.7]
  Btoyo_3339: Ribose ABC transport system, high affinity permease RbsD [K06726; EC 5.4.99.62]
  Btoyo_3247: Glycerol-3-phosphate ABC transporter, periplasmic glycerol-3-phosphate-binding protein [K05813]
  Btoyo_3245: Glycerol-3-phosphate ABC transporter, permease protein UgpA [K05814]
  Btoyo_3246: Glycerol-3-phosphate ABC transporter, permease protein UgpE [K05815]
  Btoyo_3244: Glycerol-3-phosphate ABC transporter, ATP-binding protein UgpC [K05816; EC 7.6.2.10]
  Btoyo_1514: Phosphate ABC transporter, periplasmic phosphate-binding protein PstS [K02040]
  Btoyo_3391: Phosphate ABC transporter, periplasmic phosphate-binding protein PstS [K02040]
  Btoyo_1513: Phosphate transport system permease prot PstC [K02037]
  Btoyo_3392: Phosphate transport system permease prot PstC [K02037]
  Btoyo_1512: Phosphate transport system permease prot PstA [K02038]
  Btoyo_3393: Phosphate transport system permease prot PstA [K02038]
  Btoyo_1511: Phosphate transport ATP-binding protein PstB [K02036; EC 7.3.2.1]
  Btoyo_0890: Phosphonate ABC transporter phosphate-binding periplasmic component [K02044]
  Btoyo_0887: Phosphonate ABC transporter permease protein phnE1 [K02042]
  Btoyo_0888: Phosphonate ABC transporter permease protein phnE2 [K02042]
  Btoyo_0889: Phosphonate ABC transporter ATP-binding protein [K02041; EC 7.3.2.2]
  Btoyo_3319: Glutamine ABC transporter, periplasmic glutamine-binding protein [K10039]
  Btoyo_3320: Glutamate transport membrane-spanning protein [K10040]
  Btoyo_3321: Glutamate transport membrane-spanning protein [K10040]
  Btoyo_3318: Glutamate transport ATP-binding protein [K10041; EC 7.4.2.1]
  Btoyo_3542: L-Cystine ABC transporter, periplasmic cystine-binding protein TcyA [K02424]
  Btoyo_3543: L-Cystine ABC transporter, permease protein TcyB [K10009]
  Btoyo_3544: L-Cystine ABC transporter, ATP-binding protein TcyC [K10010; EC 7.4.2.1]
  Btoyo_1397: Amino acid ABC transporter, amino acid-binding protein [K23059]
  Btoyo_1396: ABC transporter membrane-spanning permease - glutamine transport [K17077]
  Btoyo_1395: Glutamine transport ATP-binding protein GlnQ [K23060; EC 7.4.2.1]
  Btoyo_4506: Branched-chain amino acid ABC transporter, amino acid-binding protein [K01999]
  Btoyo_4509: High-affinity branched-chain amino acid transport system permease protein LivH [K01997]
  Btoyo_4510: Branched-chain amino acid transport system permease protein LivM [K01998]
  Btoyo_4507: Branched-chain amino acid transport ATP-binding protein LivG [K01995]
  Btoyo_4508: Branched-chain amino acid transport ATP-binding protein LivF [K01996]
  Btoyo_2225: Methionine ABC transporter substrate-binding protein [K02073]
  Btoyo_2226: Methionine ABC transporter substrate-binding protein [K02073]
  Btoyo_2879: Methionine ABC transporter substrate-binding protein [K02073]
  Btoyo_3026: Methionine ABC transporter substrate-binding protein [K02073]
  Btoyo_2227: Methionine ABC transporter permease protein [K02072]
  Btoyo_2877: Methionine ABC transporter permease protein [K02072]
  Btoyo_3025: Methionine ABC transporter permease protein [K02072]
  Btoyo_2228: Methionine ABC transporter ATP-binding protein [K02071]
  Btoyo_2878: Methionine ABC transporter ATP-binding protein [K02071]
  Btoyo_3024: Methionine ABC transporter ATP-binding protein [K02071]
  Btoyo_0135: Oligopeptide ABC transporter, periplasmic oligopeptide-binding protein OppA [K15580]
  Btoyo_0796: Oligopeptide ABC transporter, periplasmic oligopeptide-binding protein OppA [K15580]
  Btoyo_0797: Oligopeptide ABC transporter, periplasmic oligopeptide-binding protein OppA [K15580]
  Btoyo_0798: Oligopeptide ABC transporter, periplasmic oligopeptide-binding protein OppA [K15580]
  Btoyo_2892: Oligopeptide ABC transporter, periplasmic oligopeptide-binding protein OppA [K15580]
  Btoyo_2896: Oligopeptide ABC transporter, periplasmic oligopeptide-binding protein OppA [K15580]
  Btoyo_3820: Oligopeptide ABC transporter, periplasmic oligopeptide-binding protein OppA [K15580]
  Btoyo_4422: Oligopeptide ABC transporter, periplasmic oligopeptide-binding protein OppA [K15580]
  Btoyo_4597: Oligopeptide ABC transporter, periplasmic oligopeptide-binding protein OppA [K15580]
  Btoyo_3821: Oligopeptide transport system permease protein OppB [K15581]
  Btoyo_3822: Oligopeptide transport system permease protein OppC [K15582]
  Btoyo_3823: Oligopeptide transport ATP-binding protein OppD [K15583]
  Btoyo_3824: Oligopeptide transport ATP-binding protein OppF [K10823]
  Btoyo_1765: Ferrichrome-binding periplasmic protein precursor [K23227]
  Btoyo_1766: iron compound ABC transporter, permease protein [K23228]
  Btoyo_0422: Manganese ABC transporter, periplasmic-binding protein SitA [K19975]
  Btoyo_0423: Zinc ABC transporter, inner membrane permease protein ZnuB [K19976]
  Btoyo_0424: Zinc ABC transporter, ATP-binding protein ZnuC [K19973; EC 7.2.2.5]
  Btoyo_4592: Zinc ABC transporter, periplasmic-binding protein ZnuA [K09815]
  Btoyo_1523: Zinc ABC transporter, inner membrane permease protein ZnuB [K09816]
  Btoyo_1524: Zinc ABC transporter, ATP-binding protein ZnuC [K09817; EC 7.2.2.20]
  Btoyo_0835: Substrate-specific component BioY of biotin ECF transporter [K03523]
  Btoyo_2163: Substrate-specific component BioY of biotin ECF transporter [K03523]
  Btoyo_0536: Transmembrane component CbrV of energizing module of predicted cobalamin ECF transporter [K16785]
  Btoyo_2843: Transmembrane component of general energizing module of ECF transporters [K16785]
  Btoyo_2841: ATPase component of general energizing module of ECF transporters [K16786; EC 7.-.-.-]
  Btoyo_2842: ATPase component of general energizing module of ECF transporters [K16787; EC 7.-.-.-]
  Btoyo_0255: Autoinducer 2 (AI-2) ABC transport system, periplasmic AI-2 binding protein LsrB [K10555]
  Btoyo_0258: Autoinducer 2 (AI-2) ABC transport system, membrane channel protein LsrC [K10556]
  Btoyo_0256: Autoinducer 2 (AI-2) ABC transport system, membrane channel protein LsrD [K10557]
  Btoyo_0259: Autoinducer 2 (AI-2) ABC transport system, fused AI2 transporter subunits and ATP-binding component [K10558]
  Btoyo_0479: Heme efflux system permease HrtB [K09813]
  Btoyo_0478: Heme efflux system ATPase HrtA [K09814; EC 7.6.2.-]
  Btoyo_2995: bacitracin ABC transporter, permease protein, putative [K19310]
  Btoyo_2996: bacitracin ABC transporter, ATP-binding protein, putative [K19309]
  Btoyo_2063: Bacitracin export permease protein BceB [K11632]
  Btoyo_2068: Bacitracin export permease protein BceB [K11632]
  Btoyo_2064: Bacitracin export ATP-binding protein BceA [K11631]
  Btoyo_2069: Bacitracin export ATP-binding protein BceA [K11631]
  Btoyo_2388: Cell division protein FtsX [K09811]
  Btoyo_2389: Cell division transporter, ATP-binding protein FtsE [K09812]
  Btoyo_1325: acetoin transport permease protein [K16919]
  Btoyo_1323: ABC transporter, ATP-binding protein [K16921]
  Btoyo_0883: Transport ATP-binding protein CydC [K18889]
  Btoyo_3540: ABC transporter, ATP-binding/permease protein [K18889]
  Btoyo_0882: Lipid A export ATP-binding/permease protein MsbA [K18890]
  Btoyo_3541: ABC transporter, ATP-binding/permease protein [K18890]
  Btoyo_4529: Lipid A export ATP-binding/permease protein MsbA [K18104; EC 7.6.2.2]
  Btoyo_4519: Transport ATP-binding protein CydD [K16012]
  Btoyo_4518: Transport ATP-binding protein CydC [K16013]
  Btoyo_2383: macrolide efflux pump, putative [K18231]
